A KEGG organism pathway
Organism: Nitrosopumilus oxyclinae (Prokaryotes > Archaea > Nitrososphaerota > Nitrosopumilus)
Genes are placed on KEGG's reference pathway by orthology. The organism may not use every step.

Genes
  C5F49_03250: D-alanine--D-alanine ligase [K01921; EC 6.3.2.4]
  C5F49_00945: UDP-glucuronosyltransferase [K02563; EC 2.4.1.227]

The pathway described above: Vancomycin resistance - Nitrosopumilus oxyclinae
KEGG pathway nox01502
Class: Human Diseases > Drug resistance: antimicrobial
